Lipid A biosynthesis in Epidermidibacterium keratini EPI-7

Genome GCF_009834025.1 (Actinomycetota); 2 of 9 orthologous groups present.

- LpxA, Acyl-[acyl carrier protein]--UDP-N-acetylglucosamine O-acyltransferase (COG1043; EC 2.3.1.129): EK0264_RS10620 (WP_159545437.1, 231 aa)
  a (3R)-hydroxyacyl-[ACP] + UDP-N-acetyl-alpha-D-glucosamine = a UDP-3-O-[(3R)-3-hydroxyacyl]-N-acetyl-alpha-D-glucosamine + holo-[ACP]
- LpxP, Palmitoleoyl-ACP: Kdo2-lipid-IV acyltransferase (COG1560; EC 2.3.1.242): EK0264_RS01360 (WP_159542198.1, 307 aa)
  (9Z)-hexadecenoyl-[ACP] + alpha-Kdo-(2->4)-alpha-Kdo-(2->6)-lipid IVA (E. coli) = (9Z)-hexadecenoyl-(Kdo)2-lipid IVA (E. coli) + holo-[ACP]
Not found in this genome: LpxC (COG0774), LpxD (COG1044), LpxB (COG0763), LpxK (COG1663), KdsA (COG2877), KdsB (COG1212), KdtA (COG1519)
